DTDP-L-rhamnose biosynthesis in Gloeobacter violaceus PCC 7421

Class: Carbohydrate biosynthesis. Proteins placed by automatic annotation (unreviewed entries).

Member: dTDP-4-dehydrorhamnose 3,5-epimerase (EC 5.1.3.13). Genes: rfbC (Q7NF25)
  dTDP-4-dehydro-6-deoxy-alpha-D-glucose = dTDP-4-dehydro-beta-L-rhamnose [RHEA:16969]
Other members. Genes: rfbD (Q7NGD7)
